MapMan bin: Protein homeostasis > ubiquitin-proteasome system > ubiquitin-fold protein conjugation > ubiquitin conjugation (ubiquitylation) > ubiquitin-ligase E3 activities > RBR-type E3 ligase activities > E3 ubiquitin ligase (ARA54)
Species: Tripterygium wilfordii
Database: MapMan bin assignment (PLAZA 5.0)
Identifier: 19.2.2.1.4.4.2
Parent bin: Protein homeostasis > ubiquitin-proteasome system > ubiquitin-fold protein conjugation > ubiquitin conjugation (ubiquitylation) > ubiquitin-ligase E3 activities > RBR-type E3 ligase activities

Genes assigned to this bin (1):
- TWI60G0579
